EMBL GEMs Lactobacillus odoratitofui DSM 19909 JCM 15043: Exchange and demand reactions
Organism: Lactobacillus odoratitofui DSM 19909 JCM 15043
141 reactions.

Boundary reactions, extracellular space, both ways: (R)-Propane-1,2-diol; D-Glucose; H2O; 2',3'-Cyclic CMP; 2',3'-Cyclic GMP; 2',3'-Cyclic UMP; 2-Dehydro-D-gluconate; H+; 2-Phosphoglycolate; L-Leucine; 3-Oxoadipate; L-alanine-D-glutamate-meso-2,6-diaminoheptanedioate; 4-Aminobenzoate; L-Alanine; Chloride; L-alanine-D-glutamate-meso-2,6-diaminoheptanedioate-D-alanine; 5-Methylthio-D-ribose; L-Arabinose; L Arabinitol; 4-Aminobutanoate; Acetaldehyde; Choline; N-Acetylmuramate; Phosphate; Riboflavin; R Acetoin; Ammonium; 2-Oxoglutarate; L-Malate; D-Alanyl-D-alanine; D-Alanine; L-Glutamine; Glycine; L-Serine; L-Threonine; L-Arginine; Allantoin; Cys-Gly; N-Acetyl-D-glucosamine(anhydrous)N-Acetylmuramic acid; Fe3+; L-Lysine; Ornithine; Potassium; L-Proline; Beta-Alanine; Butyrate (n-C4:0); Benzyl alcohol; Benzoate; Calcium; Choline sulfate; Citrate; Magnesium; Mn2+; Co2+; Zinc; Succinate; CO2; Coenzyme A; L-Carnitine; Cytosine; Cu2+; O2; L-Glutamate; Cytidine; Diacetyl; 2-Dehydro-3-deoxy-D-gluconate; Deoxyribose; D-Serine; D-Galacturonate; Ethanolamine; Fe2+; Fumarate; Reduced glutathione; D-Gluconate; D Gluconate; D-Glucuronate; D-Glyceraldehyde; Glycine betaine; Glycerol; Guanosine; Oxidized glutathione; Hydrogen peroxide; Guanine; Hydrogen sulfide; 3-hydroxycinnamic acid; 4-Hydroxyphenylacetate; 3-(3-hydroxy-phenyl)propionate; Hypoxanthine; Taurine; L-Isoleucine; Myo-Inositol; Lactose; L-Lactate; Maltoheptaose; D-Mannose; Two linked disacharide pentapeptide murein units (uncrosslinked, middle of chain); Two disacharide linked murein units, pentapeptide crosslinked tetrapeptide (A2pm->D-ala) (middle of chain); Two disacharide linked murein units, pentapeptide corsslinked tripeptide (A2pm->A2pm) (middle of chain); Three linked disacharide pentapeptide murein units (uncrosslinked, middle of chain); Three disacharide linked murein units (pentapeptide crosslinked tetrapeptide (A2pm->D-ala) tetrapeptide corsslinked tetrapeptide (A2pm->D-ala)) (middle of chain); Two disacharide linked murein units, tetrapeptide corsslinked tetrapeptide (A2pm->D-ala) (middle of chain); Three disacharide linked murein units (tetrapeptide crosslinked tetrapeptide (A2pm->D-ala) & tetrapeptide corsslinked tetrapeptide (A2pm->D-ala)) (middle of chain); Two linked disacharide pentapeptide and tetrapeptide murein units (uncrosslinked, middle of chain); Two linked disacharide tetrapeptide murein units (uncrosslinked, middle of chain); Two linked disacharide tetrapeptide and tripeptide murein units (uncrosslinked, middle of chain); Two linked disacharide pentapeptide and tripeptide murein units (uncrosslinked, middle of chain); Melibiose; L-Methionine; L Methionine S oxide; L methionine R oxide; Undecaprenyl-diphospho-N-acetylmuramoyl-(N-acetylglucosamine)-L-ala-D-glu-meso-2,6-diaminopimeloyl-D-ala-D-ala; Undecaprenyl diphosphate; Methanesulfonate; Nitrite; N Ribosylnicotinamide C11H15N2O5; Nitrate; Uridine; Phthiocerol dimycocerosate A (Mtb); (R)-Pantothenate; Putrescine; Urate; L-Valine; Raffinose; Spermidine; Urea; D-Ribose; Salmochelin-S4-Fe-III; Salmochelin-S4; D-Sorbitol; Shikimate; Sulfur; L-tartrate; Thiamin; Thymidine; Undecaprenyl phosphate; Uracil; Xanthine; D-Xylose.

Boundary reactions, cytosol, leaves the system: 5'-deoxyribose; 4-hydroxy-5-methyl-3(2H)-furanone; Lipoate (protein bound).